Pyrimidine metabolism - Nocardia brasiliensis
KEGG pathway nbr00240
Organism: Nocardia brasiliensis (Prokaryotes > Bacteria > Actinomycetota > Nocardia)
The steps and any description are KEGG's general ones. This genome's genes are matched to them by orthology.
Class: Metabolism > Nucleotide metabolism

Pyrimidine deoxyribonucleotide biosynthesis, UDP => dTTP (module M00938, complete in this genome):
1. UDP => dUDP. dUDP + Thioredoxin disulfide + H2O <=> Thioredoxin + UDP (R02018, EC 1.17.4.1). Catalysed by ribonucleoside-diphosphate reductase alpha chain: O3I_032345; ribonucleoside-diphosphate reductase beta chain: nrdF (O3I_032135).
2. dUDP <=> dUTP. ATP + dUDP <=> ADP + dUTP (R02331, EC 2.7.4.6). Catalysed by nucleoside-diphosphate kinase: ndk (O3I_009025).
3. dUTP => dUMP. dUTP + H2O <=> dUMP + Diphosphate (R02100, EC 3.6.1.23). Catalysed by dUTP diphosphatase: dut (O3I_029455).
4. dUMP => dTMP. dUMP + 5,10-Methylenetetrahydrofolate <=> Dihydrofolate + dTMP (R02101, EC 2.1.1.45). Catalysed by thymidylate synthase: thyA (O3I_037800).
5. dTMP => dTDP. ATP + dTMP <=> ADP + dTDP (R02094, EC 2.7.4.9). Catalysed by dTMP kinase: O3I_035105.
6. dTDP <=> dTTP. ATP + dTDP <=> ADP + dTTP (R02093, EC 2.7.4.6). Catalysed by nucleoside-diphosphate kinase: ndk.

Pyrimidine ribonucleotide biosynthesis, UMP => UDP/UTP,CDP/CTP (module M00052, complete in this genome):
1. UMP <=> UDP. ATP + UMP <=> ADP + UDP (R00158, EC 2.7.4.22). Catalysed by uridylate kinase: pyrH (O3I_031025).
2. UDP <=> UTP. ATP + UDP <=> ADP + UTP (R00156, EC 2.7.4.6). Catalysed by nucleoside-diphosphate kinase: ndk.
3. UTP => CTP. ATP + UTP + Ammonia <=> ADP + Orthophosphate + CTP (R00571, EC 6.3.4.2). Catalysed by CTP synthase: pyrG (O3I_013770). Alternatively: ATP + UTP + L-Glutamine + H2O <=> ADP + Orthophosphate + CTP + L-Glutamate (R00573, EC 6.3.4.2). Catalysed by CTP synthase: pyrG.
4. CTP <=> CDP. ATP + CDP <=> ADP + CTP (R00570, EC 2.7.4.6). Catalysed by nucleoside-diphosphate kinase: ndk.

Deoxyribonucleotide biosynthesis, ADP/GDP/CDP/UDP => dATP/dGTP/dCTP/dUTP (module M00053, complete in this genome):
1. ADP => dADP. dADP + Thioredoxin disulfide + H2O <=> Thioredoxin + ADP (R02017, EC 1.17.4.1). Catalysed by ribonucleoside-diphosphate reductase alpha chain: O3I_032345; ribonucleoside-diphosphate reductase beta chain: nrdF.
2. dADP => dATP. ATP + dADP <=> ADP + dATP (R01137, EC 2.7.4.6). Catalysed by nucleoside-diphosphate kinase: ndk.
3. New starting compound: GDP => dGDP. dGDP + Thioredoxin disulfide + H2O <=> GDP + Thioredoxin (R02019, EC 1.17.4.1). Catalysed by ribonucleoside-diphosphate reductase alpha chain: O3I_032345; ribonucleoside-diphosphate reductase beta chain: nrdF.
4. dGDP => dGTP. ATP + dGDP <=> ADP + dGTP (R01857, EC 2.7.4.6). Catalysed by nucleoside-diphosphate kinase: ndk.
5. New starting compound: CDP => dCDP. dCDP + Thioredoxin disulfide + H2O <=> Thioredoxin + CDP (R02024, EC 1.17.4.1). Catalysed by ribonucleoside-diphosphate reductase alpha chain: O3I_032345; ribonucleoside-diphosphate reductase beta chain: nrdF.
6. dCDP <=> dCTP. ATP + dCDP <=> ADP + dCTP (R02326, EC 2.7.4.6). Catalysed by nucleoside-diphosphate kinase: ndk.
7. New starting compound: UDP => dUDP. Reaction R02018 (O3I_032345, nrdF), as in step 1 of module M00938.
8. dUDP <=> dUTP. Reaction R02331 (ndk), as in step 2 of module M00938.

De novo pyrimidine biosynthesis, glutamine (+ PRPP) => UMP (module M00051, partly present):
1. L-Glutamine => Carbamoyl phosphate. 2 ATP + L-Glutamine + HCO3- + H2O <=> 2 ADP + Orthophosphate + L-Glutamate + Carbamoyl phosphate (R00575, EC 6.3.5.5). Catalysed by carbamoyl-phosphate synthase large subunit: carB (O3I_028240); carbamoyl-phosphate synthase small subunit: O3I_028245.
2. Carbamoyl phosphate => N-Carbamoyl-L-aspartate. Carbamoyl phosphate + L-Aspartate <=> Orthophosphate + N-Carbamoyl-L-aspartate (R01397, EC 2.1.3.2). Catalysed by aspartate carbamoyltransferase catalytic subunit: pyrB (O3I_028260).
3. N-Carbamoyl-L-aspartate <=> (S)-Dihydroorotate. (S)-Dihydroorotate + H2O <=> N-Carbamoyl-L-aspartate (R01993, EC 3.5.2.3). Catalysed by dihydroorotase: pyrC (O3I_028255).
4. (S)-Dihydroorotate <=> Orotate. (S)-Dihydroorotate + Quinone <=> Orotate + Hydroquinone (R01868, EC 1.3.5.2). Catalysed by dihydroorotate dehydrogenase: O3I_021055.
5. Orotate + 5-Phospho-alpha-D-ribose 1-diphosphate <=> Orotidine 5'-phosphate. Orotidine 5'-phosphate + Diphosphate <=> Orotate + 5-Phospho-alpha-D-ribose 1-diphosphate (R01870, EC 2.4.2.10). Catalysed by orotate phosphoribosyltransferase: pyrE (O3I_040215).
6. Orotidine 5'-phosphate => UMP. Orotidine 5'-phosphate <=> UMP + CO2 (R00965, EC 4.1.1.23). Catalysed by orotidine-5'-phosphate decarboxylase: O3I_028235.

Pyrimidine degradation, uracil => beta-alanine, thymine => 3-aminoisobutanoate (module M00046, partly present):
1. Uracil <=> 5,6-Dihydrouracil. Reaction R00978 or R00977. No gene is listed for this step.
2. 5,6-Dihydrouracil <=> 3-Ureidopropionate. 5,6-Dihydrouracil + H2O <=> 3-Ureidopropionate (R02269, EC 3.5.2.2). Catalysed by dihydropyrimidinase: O3I_026960.
3. 3-Ureidopropionate => beta-Alanine. 3-Ureidopropionate + H2O <=> beta-Alanine + CO2 + Ammonia (R00905, EC 3.5.1.6). Catalysed by beta-ureidopropionase: O3I_026965; beta-ureidopropionase / N-carbamoyl-L-amino-acid hydrolase: O3I_016715.
4. New starting compound: Thymine <=> (R)-5,6-Dihydrothymine. Reaction R01415 or R11026. No gene is listed for this step.
5. (R)-5,6-Dihydrothymine <=> (R)-3-Ureidoisobutyrate. (R)-5,6-Dihydrothymine + H2O <=> (R)-3-Ureidoisobutyrate (R03055, EC 3.5.2.2). Catalysed by dihydropyrimidinase: O3I_026960.
6. (R)-3-Ureidoisobutyrate => (R)-3-Amino-2-methylpropanoate. (R)-3-Ureidoisobutyrate + H2O <=> (R)-3-Amino-2-methylpropanoate + CO2 + Ammonia (R04666, EC 3.5.1.6). Catalysed by beta-ureidopropionase: O3I_026965; beta-ureidopropionase / N-carbamoyl-L-amino-acid hydrolase: O3I_016715.

Further reactions:
- Uracil => UMP. UMP + Diphosphate <=> Uracil + 5-Phospho-alpha-D-ribose 1-diphosphate (R00966, EC 2.4.2.9). Catalysed by uracil phosphoribosyltransferase: O3I_005450; pyrimidine operon attenuation protein / uracil phosphoribosyltransferase: O3I_028265.
- UMP => Uridine. UMP + H2O <=> Uridine + Orthophosphate (R00963, EC 3.1.3.5). Catalysed by 5'-nucleotidase: O3I_017660; 5'-nucleotidase: O3I_040085.
- Uridine <=> Uracil. Uridine + Orthophosphate <=> Uracil + alpha-D-Ribose 1-phosphate (R01876, EC 2.4.2.2). Catalysed by purine/pyrimidine-nucleoside phosphorylase: O3I_010205.
- dUMP => dUDP. ATP + dUMP <=> ADP + dUDP (R02098, EC 2.7.4.9). Catalysed by dTMP kinase: O3I_035105.
- dUMP => Deoxyuridine. dUMP + H2O <=> Deoxyuridine + Orthophosphate (R02102, EC 3.1.3.5). Catalysed by 5'-nucleotidase: O3I_017660; 5'-nucleotidase: O3I_040085.
- Deoxyuridine <=> Uracil. Deoxyuridine + Orthophosphate <=> Uracil + 2-Deoxy-D-ribose 1-phosphate (R02484, EC 2.4.2.4). Catalysed by thymidine phosphorylase: deoA (O3I_005410).
- dTMP => Thymidine. dTMP + H2O <=> Thymidine + Orthophosphate (R01569, EC 3.1.3.5). Catalysed by 5'-nucleotidase: O3I_017660; 5'-nucleotidase: O3I_040085.
- Thymidine <=> Thymine + 2-Deoxy-D-ribose 1-phosphate. Thymidine + Orthophosphate <=> Thymine + 2-Deoxy-D-ribose 1-phosphate (R01570, EC 2.4.2.2, 2.4.2.4). Catalysed by thymidine phosphorylase: deoA; purine/pyrimidine-nucleoside phosphorylase: O3I_010205.
- dTTP => dTMP. dTTP + H2O <=> dTMP + Diphosphate (R11323, EC 3.6.1.9, 3.6.1.-). Catalysed by nucleoside triphosphate diphosphatase: O3I_036945; nucleoside triphosphate pyrophosphatase: O3I_005795.
- UTP => UMP. UTP + H2O <=> UMP + Diphosphate (R00662, EC 3.6.1.9, 3.6.1.-). Catalysed by nucleoside triphosphate diphosphatase: O3I_036945; nucleoside triphosphate pyrophosphatase: O3I_005795.
- CTP => CMP. CTP + H2O <=> CMP + Diphosphate (R00515, EC 3.6.1.9, 3.6.1.-). Catalysed by nucleoside triphosphate diphosphatase: O3I_036945; nucleoside triphosphate pyrophosphatase: O3I_005795.
- Cytosine => Uracil. Cytosine + H2O <=> Uracil + Ammonia (R00974, EC 3.5.4.1). Catalysed by cytosine/creatinine deaminase: O3I_030645.
- Cytosine <=> Cytidine. Cytidine + Orthophosphate <=> Cytosine + alpha-D-Ribose 1-phosphate (R02296, EC 2.4.2.2). Catalysed by purine/pyrimidine-nucleoside phosphorylase: O3I_010205.
- CMP => Cytidine. CMP + H2O <=> Cytidine + Orthophosphate (R00511, EC 3.1.3.5). Catalysed by 5'-nucleotidase: O3I_017660; 5'-nucleotidase: O3I_040085.
- CMP <=> CDP. ATP + CMP <=> ADP + CDP (R00512, EC 2.7.4.25). Catalysed by CMP/dCMP kinase: cmk (O3I_013805).
- dCMP => Deoxycytidine. dCMP + H2O <=> Deoxycytidine + Orthophosphate (R01664, EC 3.1.3.5). Catalysed by 5'-nucleotidase: O3I_017660; 5'-nucleotidase: O3I_040085.
- dCMP <=> dCDP. ATP + dCMP <=> ADP + dCDP (R01665, EC 2.7.4.25). Catalysed by CMP/dCMP kinase: cmk.
- 2'-Deoxy-5-hydroxymethylcytidine-5'-diphosphate => 2'-Deoxy-5-hydroxymethylcytidine-5'-triphosphate. 2'-Deoxy-5-hydroxymethylcytidine-5'-diphosphate + ATP <=> 2'-Deoxy-5-hydroxymethylcytidine-5'-triphosphate + ADP (R00139, EC 2.7.4.6). Catalysed by nucleoside-diphosphate kinase: ndk.
- Deoxycytidine => Deoxyuridine. Deoxycytidine + H2O <=> Deoxyuridine + Ammonia (R02485, EC 3.5.4.5). Catalysed by cytidine deaminase: O3I_005400.
- dCTP => dUTP. dCTP + H2O <=> dUTP + Ammonia (R02325, EC 3.5.4.13). Catalysed by dCTP deaminase: dcd (O3I_040440).
- Cytidine => Uridine. Cytidine + H2O <=> Uridine + Ammonia (R01878, EC 3.5.4.5). Catalysed by cytidine deaminase: O3I_005400.
- 5-Methylcytosine => Thymine. 5-Methylcytosine + H2O <=> Thymine + Ammonia (R01411, EC 3.5.4.1). Catalysed by cytosine/creatinine deaminase: O3I_030645.

Modules complete in this genome:
- Pyrimidine ribonucleotide biosynthesis, UMP => UDP/UTP,CDP/CTP (M00052)
- Deoxyribonucleotide biosynthesis, ADP/GDP/CDP/UDP => dATP/dGTP/dCTP/dUTP (M00053)
- Pyrimidine deoxyribonucleotide biosynthesis, UDP => dTTP (M00938)
